# RNA processing > organelle machinery > RNA modification > C-to-U RNA editing > PPR-type RNA editing factor activities > RNA editing factor (SEL1/PDM1)

Organism: Setaria viridis
Source: MapMan bin assignment (PLAZA 5.0)

Genes assigned to this bin (2):
- LOC117840801 (pentatricopeptide repeat-containing protein At4g18520, chloroplastic)
- LOC117837971 (pentatricopeptide repeat-containing protein At4g18520, chloroplastic)

Identifier: 16.11.3.3.4.39
Parent bin: RNA processing > organelle machinery > RNA modification > C-to-U RNA editing > PPR-type RNA editing factor activities
